AMP biosynthesis via salvage pathway in Nitrosopumilus zosterae

Class: Purine metabolism. Proteins placed by automatic annotation (unreviewed entries).

Sub-pathway: AMP from adenine
Step 1 of 1: adenine phosphoribosyltransferase (EC 2.4.2.7). Genes: apt (NZNM25_10720, A0A2S2KRW0)
  AMP + diphosphate = 5-phospho-alpha-D-ribose 1-diphosphate + adenine [RHEA:16609]
